A KEGG organism pathway
Organism: Horticoccus luteus (Prokaryotes > Bacteria > Verrucomicrobiota > Horticoccus)
Projected from a reference pathway through KEGG orthologs, so not all of it need apply to this organism.

## Reactions
* L-Selenocysteine => L-Alanine + Hydrogen selenide. L-Selenocysteine + Reduced acceptor <=> Hydrogen selenide + L-Alanine + Acceptor (R03599, EC 4.4.1.16). Catalysed by cysteine desulfurase / selenocysteine lyase: K0B96_01180, K0B96_14085.
* Selenate => Adenylyl selenate. ATP + Selenate <=> Diphosphate + Adenylyl selenate (R04929, EC 2.7.7.4). Catalysed by sulfate adenylyltransferase subunit 1: K0B96_12045; sulfate adenylyltransferase subunit 2: cysD (K0B96_12040).
* L-Selenocysteine => L-Selenocystathionine. O-Phosphorylhomoserine + L-Selenocysteine <=> L-Selenocystathionine + Orthophosphate (R04944, EC 2.5.1.48). Catalysed by cystathionine gamma-synthase: K0B96_02290, K0B96_15390.
* L-Selenocystathionine => Selenohomocysteine. L-Selenocystathionine + H2O <=> Selenohomocysteine + Ammonia + Pyruvate (R04941, EC 4.4.1.13). Catalysed by cysteine-S-conjugate beta-lyase: K0B96_15165.
* Selenohomocysteine => L-Selenomethionine. Selenohomocysteine + 5-Methyltetrahydropteroyltri-L-glutamate <=> L-Selenomethionine + Tetrahydropteroyltri-L-glutamate (R09365, EC 2.1.1.13, 2.1.1.14). Catalysed by 5-methyltetrahydrofolate--homocysteine methyltransferase: metH (K0B96_02380); 5-methyltetrahydropteroyltriglutamate--homocysteine methyltransferase: K0B96_13470; methionine synthase / methylenetetrahydrofolate reductase (NADH): K0B96_08575.
* L-Selenomethionine => Methaneselenol. L-Selenomethionine + H2O <=> Methaneselenol + Ammonia + 2-Oxobutanoate (R04770, EC 4.4.1.11). Catalysed by methionine-gamma-lyase: K0B96_13575.
* L-Selenomethionine => Selenomethionyl-tRNA(Met). ATP + L-Selenomethionine + tRNA(Met) <=> AMP + Diphosphate + Selenomethionyl-tRNA(Met) (R04773, EC 6.1.1.10). Catalysed by methionyl-tRNA synthetase: metG (K0B96_10255).
* L-Selenocysteine => L-Selenocystathionine. O-Succinyl-L-homoserine + L-Selenocysteine <=> L-Selenocystathionine + Succinate (R04946, EC 2.5.1.48). Catalysed by cystathionine gamma-synthase: K0B96_02290, K0B96_15390.
* Selenite => Hydrogen selenide. Hydrogen selenide + 3 NADP+ + 3 H2O <=> Selenite + 3 NADPH + 5 H+ (R03596, EC 1.8.1.9). Catalysed by thioredoxin reductase (NADPH): trxB (K0B96_11885).
* Methylselenic acid => Methaneselenol. 2 NADPH + 2 H+ + Methylselenic acid <=> 2 NADP+ + 2 H2O + Methaneselenol (R09372, EC 1.8.1.9). Catalysed by thioredoxin reductase (NADPH): trxB.

Name of this pathway: Selenocompound metabolism - Horticoccus luteus
KEGG pathway ole00450
Class: Metabolism > Metabolism of other amino acids
